Gluconeogenesis in Mycobacterium parascrofulaceum ATCC BAA-614

Class: Carbohydrate biosynthesis. Proteins placed by automatic annotation (unreviewed entries).

Member: phosphoenolpyruvate carboxykinase (GTP) (EC 4.1.1.32). Genes: pckA (HMPREF0591_3274, D5PAT0)
  oxaloacetate + GTP = phosphoenolpyruvate + GDP + CO2 [RHEA:10388]
Member: fructose-bisphosphatase (EC 3.1.3.11). Genes: glpX (HMPREF0591_5015, D5PFS1)
  beta-D-fructose 1,6-bisphosphate + H2O = beta-D-fructose 6-phosphate + phosphate [RHEA:11064]
Member: pyruvate, water dikinase (EC 2.7.9.2). Genes: ppsA (HMPREF0591_4206, D5PDG2)
  pyruvate + ATP + H2O = phosphoenolpyruvate + AMP + phosphate + 2 H(+) [RHEA:11364]
Member: glucose-6-phosphate isomerase (EC 5.3.1.9). Genes: pgi (HMPREF0591_4764, D5PF20)
  alpha-D-glucose 6-phosphate = beta-D-fructose 6-phosphate [RHEA:11816]
Member: triose-phosphate isomerase (EC 5.3.1.1). Genes: tpiA (HMPREF0591_5714, D5PHS0)
  D-glyceraldehyde 3-phosphate = dihydroxyacetone phosphate [RHEA:18585]
